Gut microbiome atlas model msp_0973: Vitamin B6 metabolism
Organism: unclassified Erysipelotrichaceae (metagenomic species pangenome msp_0973)
4 reactions.
The model file names no subsystems; reactions are grouped by the subsystem or pathway that their identifiers have in BiGG, VMH, KEGG or MetaCyc, so a group may be only a fragment of its pathway.

reaction | equation | compartment | EC | gene rule | PMID
ATP:pyridoxal 5'-phosphotransferase | ATP + Pyridoxal => ADP + Pyridoxal phosphate | cytosol | 2.7.1.35 | - | -
Pyridoxine:NADP+ 4-oxidoreductase | NADPH + H+ + Pyridoxal => NADP + Pyridoxol | cytosol | 1.1.1.65 | - | -
O-Phospho-4-hydroxy-L-threonine:2-oxoglutarate aminotransferase | 2-Oxoglutarate + 4-(Phosphonooxy)-threonine <=> L-Glutamate + 2-Oxo-3-hydroxy-4-phosphobutanoate | cytosol | 2.6.1.52 | - | -
O-Phospho-4-hydroxy-L-threonine phospho-lyase (adding water) | H2O + 4-(Phosphonooxy)-threonine => Phosphate + H+ + 4-Hydroxy-L-threonine | cytosol | 4.2.3.1 | - | -